MapMan bin: External stimuli response > toxic compounds > arsenic > glutathione-mediated detoxification
Species: Pisum sativum
Database: MapMan bin assignment (PLAZA 5.0)
Identifier: 26.7.2.3
Parent bin: External stimuli response > toxic compounds > arsenic
Child terms with annotated genes: External stimuli response > toxic compounds > arsenic > glutathione-mediated detoxification > phytochelatin synthase (PCS) (2); External stimuli response > toxic compounds > arsenic > glutathione-mediated detoxification > class lambda glutathione S-transferase (4)

External stimuli response > toxic compounds > arsenic > glutathione-mediated detoxification > phytochelatin synthase (PCS) (2):
Psat3g055600, Psat3g057120

External stimuli response > toxic compounds > arsenic > glutathione-mediated detoxification > class lambda glutathione S-transferase (4):
- Psat6g125080
- Psat3g048320
- Psat6g240120
- Psat6g125040
